# Salmonella infection - Acanthisitta chloris (rifleman)
KEGG pathway achl05132
Organism: Acanthisitta chloris (rifleman) (Eukaryotes > Animals > Birds > Passeriformes)
Projected from a reference pathway through KEGG orthologs, so not all of it need apply to this organism.
Class: Human Diseases > Infectious disease: bacterial

[Genes]
* PODXL (103810596): podocalyxin [K06817]
* PTPRC (103810055): receptor-type tyrosine-protein phosphatase [K06478; EC 3.1.3.48]
